# Pentose phosphate pathway - Dyadobacter pollutisoli
KEGG pathway dpf00030
Organism: Dyadobacter pollutisoli (Prokaryotes > Bacteria > Bacteroidota > Dyadobacter)
Projected from a reference pathway through KEGG orthologs, so not all of it need apply to this organism.
Class: Metabolism > Carbohydrate metabolism

Pentose phosphate pathway (Pentose phosphate cycle) (module M00004, complete in this genome)
Step 1: beta-D-Glucose 6-phosphate => D-Glucono-1,5-lactone 6-phosphate. beta-D-Glucose 6-phosphate + NADP+ <=> D-Glucono-1,5-lactone 6-phosphate + NADPH + H+ (R02736, EC 1.1.1.363, 1.1.1.49). Catalysed by glucose-6-phosphate 1-dehydrogenase: zwf (ON006_00035). Alternatively: beta-D-Glucose 6-phosphate + NAD+ <=> D-Glucono-1,5-lactone 6-phosphate + NADH + H+ (R10907, EC 1.1.1.363). Catalysed by glucose-6-phosphate 1-dehydrogenase: zwf.
Step 2: D-Glucono-1,5-lactone 6-phosphate => 6-Phospho-D-gluconate. D-Glucono-1,5-lactone 6-phosphate + H2O <=> 6-Phospho-D-gluconate (R02035, EC 3.1.1.31). Catalysed by 6-phosphogluconolactonase: pgl (ON006_00040); 6-phosphogluconolactonase: ON006_16375, ON006_21200.
Step 3: 6-Phospho-D-gluconate => D-Ribulose 5-phosphate. 6-Phospho-D-gluconate + NADP+ <=> D-Ribulose 5-phosphate + CO2 + NADPH + H+ (R01528, EC 1.1.1.44). Catalysed by 6-phosphogluconate dehydrogenase: gndA (ON006_00030). Alternatively: 6-Phospho-D-gluconate + NAD+ <=> D-Ribulose 5-phosphate + CO2 + NADH + H+ (R10221, EC 1.1.1.343). Catalysed by 6-phosphogluconate dehydrogenase: gndA.
Step 4: D-Ribulose 5-phosphate <=> D-Xylulose 5-phosphate (R01529, EC 5.1.3.1). Catalysed by ribulose-phosphate 3-epimerase: rpe (ON006_18040).
Step 5: From the product of step 3: D-Ribulose 5-phosphate <=> D-Ribose 5-phosphate. D-Ribose 5-phosphate <=> D-Ribulose 5-phosphate (R01056, EC 5.3.1.6). Catalysed by ribose 5-phosphate isomerase B: ON006_07085.
Step 6: D-Ribose 5-phosphate + D-Xylulose 5-phosphate <=> Sedoheptulose 7-phosphate + D-Glyceraldehyde 3-phosphate. Sedoheptulose 7-phosphate + D-Glyceraldehyde 3-phosphate <=> D-Ribose 5-phosphate + D-Xylulose 5-phosphate (R01641, EC 2.2.1.1). Catalysed by transketolase: ON006_08415, ON006_08420, ON006_18060, ON006_18080, ON006_30775, ON006_30780.
Step 7: Sedoheptulose 7-phosphate + D-Glyceraldehyde 3-phosphate <=> D-Erythrose 4-phosphate + D-Fructose 6-phosphate (R08575, EC 2.2.1.2). Catalysed by transaldolase: fsa (ON006_18360).
Step 8: D-Erythrose 4-phosphate + D-Xylulose 5-phosphate <=> D-Fructose 6-phosphate + D-Glyceraldehyde 3-phosphate. D-Fructose 6-phosphate + D-Glyceraldehyde 3-phosphate <=> D-Erythrose 4-phosphate + D-Xylulose 5-phosphate (R01067, EC 2.2.1.1). Catalysed by transketolase: ON006_08415, ON006_08420, ON006_18060, ON006_18080, ON006_30775, ON006_30780.
Step 9: D-Fructose 6-phosphate <=> alpha-D-Glucose 6-phosphate. alpha-D-Glucose 6-phosphate <=> D-Fructose 6-phosphate (R13199, EC 5.3.1.9). Catalysed by glucose-6-phosphate isomerase: pgi (ON006_10875).
Step 10: alpha-D-Glucose 6-phosphate <=> beta-D-Glucose 6-phosphate (R02739, EC 5.3.1.9). Catalysed by glucose-6-phosphate isomerase: pgi.

Formaldehyde assimilation, ribulose monophosphate pathway (module M00345, partly present)
Step 1: D-Ribulose 5-phosphate + Formaldehyde <=> D-arabino-Hex-3-ulose 6-phosphate. Reaction R05338. No gene is listed for this step.
Step 2: D-arabino-Hex-3-ulose 6-phosphate <=> D-Fructose 6-phosphate. Reaction R05339. No gene is listed for this step.
Step 3: D-Fructose 6-phosphate => D-Fructose 1,6-bisphosphate. ATP + D-Fructose 6-phosphate <=> ADP + D-Fructose 1,6-bisphosphate (R00756, EC 2.7.1.11). Catalysed by 6-phosphofructokinase 1: pfkA (ON006_21185); 6-phosphofructokinase 2: ON006_29490.
Step 4: D-Fructose 1,6-bisphosphate <=> D-Glyceraldehyde 3-phosphate. D-Fructose 1,6-bisphosphate <=> Glycerone phosphate + D-Glyceraldehyde 3-phosphate (R01068, EC 4.1.2.13). Catalysed by fructose-bisphosphate aldolase, class II: ON006_02315, fbaA (ON006_17765).

Further reactions
- 2-Dehydro-3-deoxy-6-phospho-D-gluconate <=> D-Glyceraldehyde 3-phosphate + Pyruvate (R05605, EC 4.1.2.14). Catalysed by 2-dehydro-3-deoxyphosphogluconate aldolase / (4S)-4-hydroxy-2-oxoglutarate aldolase: ON006_09625, ON006_26875.
- D-Ribose 5-phosphate <=> 5-Phospho-alpha-D-ribose 1-diphosphate. ATP + D-Ribose 5-phosphate <=> AMP + 5-Phospho-alpha-D-ribose 1-diphosphate (R01049, EC 2.7.6.1). Catalysed by ribose-phosphate pyrophosphokinase: ON006_07985.
- 2-Dehydro-3-deoxy-D-gluconate => 2-Dehydro-3-deoxy-6-phospho-D-gluconate. ATP + 2-Dehydro-3-deoxy-D-gluconate <=> ADP + 2-Dehydro-3-deoxy-6-phospho-D-gluconate (R01541, EC 2.7.1.45). Catalysed by 2-dehydro-3-deoxygluconokinase: ON006_26870.
- D-Xylulose 5-phosphate => D-Glyceraldehyde 3-phosphate. D-Xylulose 5-phosphate + Orthophosphate <=> Acetyl phosphate + D-Glyceraldehyde 3-phosphate + H2O (R01621, EC 4.1.2.9). Catalysed by xylulose-5-phosphate/fructose-6-phosphate phosphoketolase: ON006_05820.
- D-Glyceraldehyde 3-phosphate => 3-Phospho-D-glycerate. D-Glyceraldehyde 3-phosphate + NADP+ + H2O <=> 3-Phospho-D-glycerate + NADPH + H+ (R01058, EC 1.2.1.9). Catalysed by glyceraldehyde-3-phosphate dehydrogenase (NADP+): ON006_16810.
- D-Fructose 1,6-bisphosphate => D-Fructose 6-phosphate. D-Fructose 1,6-bisphosphate + H2O <=> D-Fructose 6-phosphate + Orthophosphate (R00762, EC 3.1.3.11). Catalysed by fructose-1,6-bisphosphatase I: fbp (ON006_26730).
- alpha-D-Glucose 6-phosphate <=> beta-D-Fructose 6-phosphate (R02740, EC 5.3.1.9). Catalysed by glucose-6-phosphate isomerase: pgi.
- D-Gluconic acid => 6-Phospho-D-gluconate. ATP + D-Gluconic acid <=> ADP + 6-Phospho-D-gluconate (R01737, EC 2.7.1.12). Catalysed by gluconokinase: ON006_19620.
- D-Glucono-1,5-lactone => D-Gluconic acid. D-Glucono-1,5-lactone + H2O <=> D-Gluconic acid (R01519, EC 3.1.1.17). Catalysed by gluconolactonase: ON006_16335, ON006_30650.
- D-Ribose <=> D-Ribose 5-phosphate. ATP + D-Ribose <=> ADP + D-Ribose 5-phosphate (R01051, EC 2.7.1.15). Catalysed by ribokinase: rbsK (ON006_14130).
- alpha-D-Ribose 1-phosphate <=> D-Ribose 5-phosphate (R01057, EC 5.4.2.2). Catalysed by phosphoglucomutase: ON006_18900.
- beta-D-Glucose <=> D-Glucono-1,5-lactone. beta-D-Glucose + NAD+ <=> D-Glucono-1,5-lactone + NADH + H+ (R01520, EC 1.1.1.47). Catalysed by glucose 1-dehydrogenase: ON006_10860.
- beta-D-Glucose <=> D-Glucono-1,5-lactone. beta-D-Glucose + NADP+ <=> D-Glucono-1,5-lactone + NADPH + H+ (R01521, EC 1.1.1.47). Catalysed by glucose 1-dehydrogenase: ON006_10860.
- 2-Deoxy-D-ribose 5-phosphate <=> D-Glyceraldehyde 3-phosphate. 2-Deoxy-D-ribose 5-phosphate <=> D-Glyceraldehyde 3-phosphate + Acetaldehyde (R01066, EC 4.1.2.4). Catalysed by deoxyribose-phosphate aldolase: deoC (ON006_25925).
- Deoxyribose <=> 2-Deoxy-D-ribose 5-phosphate. 2-Deoxy-D-ribose 5-phosphate + ADP <=> Deoxyribose + ATP (R02750, EC 2.7.1.15). Catalysed by ribokinase: rbsK.
- D-Glucose => D-Glucono-1,5-lactone. D-Glucose + Ubiquinone <=> D-Glucono-1,5-lactone + Ubiquinol (R06620, EC 1.1.5.2). Catalysed by quinoprotein glucose dehydrogenase: ON006_07345, ON006_09615, ON006_13870, ON006_18790, ON006_29970.

Other genes on the map
- rpiB (ON006_19205): ribose 5-phosphate isomerase

Modules complete in this genome
- Pentose phosphate pathway (Pentose phosphate cycle) (M00004)
- PRPP biosynthesis, ribose-5P => PRPP (M00005)
- Pentose phosphate pathway, oxidative phase, glucose-6P => ribulose-5P (M00006)
- Pentose phosphate pathway, non-oxidative phase, fructose-6P => ribose-5P (M00007)
- Galacturonate degradation, bacteria, galacturonate => pyruvate + glyceraldehyde-3P (M00631)
